A KEGG organism pathway
Organism: Luteibacter flocculans (Prokaryotes > Bacteria > other Gammaproteobacteria > Luteibacter)
Derived from the reference map by orthology, which does not show that the pathway is active here.

Reactions
- Geranylgeranyl diphosphate => Prephytoene diphosphate. 2 Geranylgeranyl diphosphate <=> Diphosphate + Prephytoene diphosphate (R02065, EC 2.5.1.32). Catalysed by 15-cis-phytoene synthase: IM816_11995.
- Prephytoene diphosphate => 15-cis-Phytoene. Prephytoene diphosphate <=> Diphosphate + 15-cis-Phytoene (R04218, EC 2.5.1.32). Catalysed by 15-cis-phytoene synthase: IM816_11995.
- Prephytoene diphosphate => 15-cis-Phytoene. Prephytoene diphosphate <=> all-trans-Phytoene + Diphosphate (R07270, EC 2.5.1.32). Catalysed by 15-cis-phytoene synthase: IM816_11995.

The pathway described above: Carotenoid biosynthesis - Luteibacter flocculans
KEGG pathway lfl00906
Class: Metabolism > Metabolism of terpenoids and polyketides
